Glycolysis in Octadecabacter ascidiaceicola

Class: Carbohydrate degradation. Proteins placed by automatic annotation (unreviewed entries).

Sub-pathway: D-glyceraldehyde 3-phosphate and glycerone phosphate from D-glucose
Step 2 of 4: glucose-6-phosphate isomerase (EC 5.3.1.9). Genes: pgi (OCA8868_00344, A0A238JMH2)
  alpha-D-glucose 6-phosphate = beta-D-fructose 6-phosphate [RHEA:11816]
Step 3 of 4: diphosphate--fructose-6-phosphate 1-phosphotransferase (EC 2.7.1.90). Genes: pfkA1 (OCA8868_02006, A0A238K9E8)
  beta-D-fructose 6-phosphate + diphosphate = beta-D-fructose 1,6-bisphosphate + phosphate + H(+) [RHEA:13613]

Sub-pathway: D-glyceraldehyde 3-phosphate from glycerone phosphate
Step 1 of 1: triose-phosphate isomerase (EC 5.3.1.1). Genes: tpiA (OCA8868_00494, A0A238JMJ0)
  D-glyceraldehyde 3-phosphate = dihydroxyacetone phosphate [RHEA:18585]

Sub-pathway: pyruvate from D-glyceraldehyde 3-phosphate
Step 2 of 5: phosphoglycerate kinase (EC 2.7.2.3). Genes: pgk (OCA8868_00632, A0A238JPJ0)
  (2R)-3-phosphoglycerate + ATP = (2R)-3-phospho-glyceroyl phosphate + ADP [RHEA:14801]
Step 3 of 5: phosphoglycerate mutase (2,3-diphosphoglycerate-dependent) (EC 5.4.2.11); phosphoglycerate mutase (2,3-diphosphoglycerate-independent) (EC 5.4.2.12). Genes: gpmI (OCA8868_02271, A0A238KB72)
  (2R)-2-phosphoglycerate = (2R)-3-phosphoglycerate [RHEA:15901]
Step 4 of 5: phosphopyruvate hydratase (EC 4.2.1.11). Genes: eno (OCA8868_00367, A0A238JL96)
  (2R)-2-phosphoglycerate = phosphoenolpyruvate + H2O [RHEA:10164]
Step 5 of 5: pyruvate kinase (EC 2.7.1.40). Genes: ttuE (OCA8868_02899, A0A238KKN5)
  pyruvate + ATP = phosphoenolpyruvate + ADP + H(+) [RHEA:18157]

Not placed at a step:
Other members. Genes: fda (OCA8868_00633, A0A238JPL6)
